LOC106337498 targets
Brassica oleracea, PlantRegMap

Product: protein ABSCISIC ACID-INSENSITIVE 5
Method: promoter motif matches that lie in conserved elements or pass the FunTFBS conservation filter

Targets with a functional binding site (FunTFBS) (738):
LOC106332074, LOC106295179, LOC106299502, LOC106340287, LOC106335544, LOC106332224, LOC106331714, LOC106296344, LOC106302307, LOC106343199, LOC106344904, LOC106295589, LOC106336580, LOC106295187, LOC106300387, LOC106313321, LOC106311459, LOC106310616, LOC106334756, LOC106339298, LOC106320161, LOC106305354, LOC106336206, LOC106340413, LOC106292565,
LOC106339409, LOC106305801, LOC106311705, LOC106335888, LOC106343273, LOC106301027, LOC106311011, LOC106296961, LOC106292545, LOC106316723, LOC106322457, LOC106318123, LOC106295558, LOC106310536, LOC106332703, LOC106294691, LOC106343751, LOC106324769, LOC106326374, LOC106319141, LOC106305807, LOC106307400, LOC106313368, LOC106339506, LOC106296758,
LOC106308188, LOC106293399, LOC106343504, LOC106306905, LOC106305860, LOC106342642, LOC106327133, LOC106322551, LOC106324552, LOC106312426, LOC106311666, LOC106328061, LOC106296844, LOC106309771, LOC106313879, LOC106292465, LOC106315749, LOC106325029, LOC106336515, LOC106300470, LOC106300386, LOC106299142, LOC106319934, LOC106342005, LOC106334100,
LOC106317133, LOC106301607, LOC106328075, LOC106333267, LOC106322570, LOC106328516, LOC106328758, LOC106292625, LOC106314847, LOC106326992, LOC106327425, LOC106295142, LOC106335025, LOC106311572, LOC106329247, LOC106322925, LOC106297709, LOC106331570, LOC106331466, LOC106306027, LOC106342614, LOC106331706, LOC106336883, LOC106325107, LOC106311568,
LOC106300193, LOC106306028, LOC106328436, LOC106305268, LOC106319008, LOC106299606, LOC106318525, LOC106313470, LOC106305364, LOC106313140, LOC106311087, LOC106339645, LOC106310049, LOC106324679, LOC106306585, LOC106320945, LOC106328123, LOC106320563, LOC106342208, LOC106314116, LOC106342772, LOC106331510, LOC106340200, LOC106331684, LOC106310975,
LOC106342655, LOC106320125, LOC106315670, LOC106295149, LOC106292740, LOC106339429, LOC106332669, LOC106312671, LOC106324925, LOC106311731, LOC106336530, LOC106319292, LOC106306952, LOC106300810, LOC106316822, LOC106300716, LOC106327806, LOC106306615, LOC106319488, LOC106321005, LOC106336421, LOC106312258, LOC106318712, LOC106319650, LOC106325343,
LOC106292819, LOC106334282, LOC106296868, LOC106306612, LOC106325603, LOC106300727, LOC106306823, LOC106312777, LOC106332192, LOC106292878, LOC106343064, LOC106298342, LOC106334963, LOC106318781, LOC106343675, LOC106325843, LOC106336302, LOC106337390, LOC106313863, LOC106296819, LOC106309154, LOC106331347, LOC106331628, LOC106342309, LOC106309958,
LOC106309787, LOC106307689, LOC106315732, LOC106316495, LOC106299418, LOC106332631, LOC106343401, LOC106295526, LOC106322455, LOC106328814, LOC106328070, LOC106336203, LOC106332078, LOC106307631, LOC106342616, LOC106294817, LOC106322896, LOC106300469, LOC106307450, LOC106309572, LOC106335215, LOC106327851, LOC106324831, LOC106332860, LOC106312528,
LOC106328738, LOC106322765, LOC106301435, LOC106324614, LOC106305842, LOC106318807, LOC106337167, LOC106334576, LOC106335886, LOC106327423, LOC106327860, LOC106343235, LOC106327819, LOC106311363, LOC106305912, LOC106335484, LOC106313772, LOC106297080, LOC106339541, LOC106326335, LOC106306377, LOC106319462, LOC106345052, LOC106302163, LOC106334804,
LOC106314444, LOC106294667, LOC106295077, LOC106295037, LOC106310683, LOC106337433, LOC106307571, LOC106328606, LOC106339677, LOC106301217, LOC106313217, LOC106323943, LOC106292922, LOC106312256, LOC106325280, LOC106335503, LOC106320623, LOC106311117, LOC106294779, LOC106313387, LOC106316459, LOC106332058, LOC106296254, LOC106335999, LOC106304509,
LOC106342931, LOC106317809, LOC106324953, LOC106304137, LOC106319761, LOC106328183, LOC106332447, LOC106324633, LOC106295493, LOC106292597, LOC106343360, LOC106314248, LOC106340910, LOC106342846, LOC106339435, LOC106293072, LOC106303892, LOC106341721, LOC106335225, LOC106294757, LOC106318720, LOC106343256, LOC106335382, LOC106322439, LOC106328290,
LOC106318097, LOC106334520, LOC106306722, LOC106294595, LOC106322958, LOC106325142, LOC106318799, LOC106295862, LOC106301071, LOC106313951, LOC106318199, LOC106300574, LOC106307565, LOC106342980, LOC106317980, LOC106339736, LOC106319706, LOC106315429, LOC106312759, LOC106335042, LOC106341466, LOC106306355, LOC106312378, LOC106319085, LOC106295489,
LOC106329180, LOC106311933, LOC106333140, LOC106342603, LOC106318526, LOC106299217, LOC106331236, LOC106306038, LOC106294460, LOC106332128, LOC106300816, LOC106325000, LOC106310109, LOC106307696, LOC106339398, LOC106312743, LOC106322833, LOC106321110, LOC106311564, LOC106335928, LOC106333273, LOC106294845, LOC106321231, LOC106327986, LOC106313020,
LOC106315692, LOC106328001, LOC106300246, LOC106301336, LOC106304329, LOC106299175, LOC106300674, LOC106331176, LOC106327505, LOC106332267, LOC106328232, LOC106336028, LOC106316474, LOC106335043, LOC106325431, LOC106294742, LOC106326378, LOC106334189, LOC106295092, LOC106327977, LOC106299882, LOC106295376, LOC106319014, LOC106294694, LOC106334279,
LOC106342199, LOC106318073, LOC106298550, LOC106327994, LOC106306790, LOC106333967, LOC106292599, LOC106328266, LOC106318006, LOC106342704, LOC106313420, LOC106301149, LOC106313102, LOC106312444, LOC106311850, LOC106331484, LOC106296874, LOC106314058, LOC106309531, LOC106300439, LOC106333566, LOC106330719, LOC106307082, LOC106293965, LOC106331388,
LOC106300565, LOC106304776, LOC106302105, LOC106335003, LOC106311532, LOC106313600, LOC106334602, LOC106318207, LOC106313653, LOC106339976, LOC106296417, LOC106304845, LOC106336165, LOC106329163, LOC106327550, LOC106327193, LOC106308015, LOC106325729, LOC106323309, LOC106321171, LOC106312773, LOC106307000, LOC106323935, LOC106305155, LOC106296514,
LOC106317388, LOC106327731, LOC106317201, LOC106304358, LOC106306794, LOC106331934, LOC106313560, LOC106325270, LOC106300300, LOC106328376, LOC106296628, LOC106319762, LOC106317211, LOC106327041, LOC106317763, LOC106317493, LOC106303996, LOC106324361, LOC106315546, LOC106313290, LOC106334373, LOC106293098, LOC106325605, LOC106295075, LOC106328655,
LOC106313724, LOC106311627, LOC106319309, LOC106325258, LOC106336151, LOC106295528, LOC106293462, LOC106338642, LOC106328437, LOC106302821, LOC106313144, LOC106301101, LOC106300550, LOC106314556, LOC106293225, LOC106331724, LOC106300044, LOC106336999, LOC106327424, LOC106341950, LOC106292576, LOC106335514, LOC106335117, LOC106318942, LOC106324588,
LOC106295301, LOC106312318, LOC106293702, LOC106310593, LOC106313418, LOC106317811, LOC106309539, LOC106336237, LOC106336452, LOC106329233, LOC106343506, LOC106306926, LOC106335279, LOC106305856, LOC106342633, LOC106304829, LOC106312820, LOC106324446, LOC106300805, LOC106344282, LOC106315610, LOC106341713, LOC106326932, LOC106343959, LOC106334397,
LOC106304692, LOC106312498, LOC106335653, LOC106337467, LOC106342604, LOC106315992, LOC106298626, LOC106330060, LOC106324994, LOC106300182, LOC106306337, LOC106313665, LOC106308903, LOC106344323, LOC106310963, LOC106343483, LOC106312482, LOC106307427, LOC106320012, LOC106312207, LOC106327909, LOC106301513, LOC106343400, LOC106310565, LOC106306130,
LOC106319110, LOC106303943, LOC106313125, LOC106337543, LOC106336393, LOC106326982, LOC106336551, LOC106319080, LOC106313487, LOC106312227, LOC106302274, LOC106318872, LOC106312485, LOC106334474, LOC106322832, LOC106324379, LOC106316511, LOC106337987, LOC106317013, LOC106327331, LOC106322230, LOC106296880, LOC106305958, LOC106329595, LOC106301062,
LOC106310133, LOC106292721, LOC106317875, LOC106296411, LOC106307235, LOC106298541, LOC106334639, LOC106315663, LOC106298378, LOC106321043, LOC106309111, LOC106306782, LOC106313273, LOC106337536, LOC106306822, LOC106307390, LOC106307472, LOC106328597, LOC106342383, LOC106304934, LOC106315941, LOC106292958, LOC106328772, LOC106307861, LOC106312445,
LOC106324232, LOC106306802, LOC106317621, LOC106320541, LOC106299821, LOC106335662, LOC106313066, LOC106335891, LOC106324136, LOC106320765, LOC106316987, LOC106324066, LOC106311843, LOC106331441, LOC106311767, LOC106296741, LOC106342542, LOC106314269, LOC106339623, LOC106339477, LOC106319434, LOC106312058, LOC106341349, LOC106309221, LOC106306851,
LOC106336394, LOC106325056, LOC106316901, LOC106304623, LOC106335688, LOC106314959, LOC106301681, LOC106301584, TRNAY-GUA, LOC106326313, LOC106344093, LOC106308216, LOC106343961, LOC106318569, LOC106342756, LOC106292482, LOC106327927, LOC106307162, LOC106323054, LOC106336849, LOC106319166, LOC106296556, LOC106307852, LOC106331865, LOC106329662,
LOC106318181, LOC106306452, LOC106343589, LOC106309025, LOC106323487, LOC106304708, LOC106332348, LOC106338120, LOC106299194, LOC106318383, LOC106307340, LOC106300363, LOC106319444, LOC106340390, LOC106298370, LOC106318663, LOC106341760, LOC106312252, LOC106307534, LOC106331596, LOC106318531, LOC106336017, LOC106315861, LOC106327604, LOC106293536,
LOC106342740, LOC106319093, LOC106317842, LOC106310473, LOC106313375, LOC106297024, LOC106305980, LOC106292446, LOC106323068, LOC106304872, LOC106317212, LOC106342192, LOC106296327, LOC106299031, LOC106336632, LOC106319689, LOC106334580, LOC106343055, LOC106334985, LOC106305194, LOC106337881, LOC106339487, LOC106335535, LOC106331487, LOC106312044,
LOC106296781, LOC106310006, LOC106306852, LOC106312920, LOC106314168, LOC106324693, LOC106319351, LOC106318928, LOC106300160, LOC106336605, LOC106318902, LOC106295441, LOC106326990, LOC106319936, LOC106292650, LOC106314346, LOC106312628, LOC106339803, LOC106323529, LOC106325010, LOC106331699, LOC106329375, LOC106337373, LOC106295567, LOC106333670,
LOC106306198, LOC106309884, LOC106297175, LOC106343316, LOC106338648, LOC106307039, LOC106311654, LOC106333353, LOC106310316, LOC106315388, LOC106327602, LOC106319487, LOC106326772, LOC106299237, LOC106310632, LOC106294441, LOC106300717, LOC106307816, LOC106299879, LOC106322469, LOC106331614, LOC106294440, LOC106305730, LOC106301300, LOC106336981,
LOC106312428, LOC106327532, LOC106296804, LOC106318099, LOC106300656, LOC106310297, LOC106306134, LOC106300672, LOC106300566, LOC106314715, LOC106327902, LOC106327787, LOC106293235, LOC106307939, LOC106319067, LOC106292702, LOC106339066, LOC106325814, LOC106300213, LOC106325863, LOC106341380, LOC106312640, LOC106312097, LOC106339870, LOC106341926,
LOC106325847, LOC106296883, LOC106312614, LOC106307695, LOC106306081, LOC106316835, LOC106313448, LOC106343396, LOC106316541, LOC106298694, LOC106296569, LOC106328852, LOC106308360

Targets with a motif in a conserved element (806):
LOC106292331 LOC106292554 LOC106292581 LOC106292767 LOC106292832 LOC106292842 LOC106292889 LOC106292904 LOC106292965 LOC106293021 LOC106293207 LOC106293322 LOC106293398 LOC106293715 LOC106293819 LOC106293937 LOC106294050 LOC106294065 LOC106294101 LOC106294115 LOC106294117 LOC106294196 LOC106294391 LOC106294403 LOC106294439
LOC106294522 LOC106294585 LOC106294706 LOC106294739 LOC106294776 LOC106294803 LOC106294852 LOC106294922 LOC106294988 LOC106295007 LOC106295009 LOC106295134 LOC106295172 LOC106295198 LOC106295312 LOC106295345 LOC106295346 LOC106295356 LOC106295357 LOC106295374 LOC106295413 LOC106295437 LOC106295663 LOC106295666 LOC106295678
LOC106295693 LOC106295694 LOC106295805 LOC106295842 LOC106295851 LOC106295870 LOC106295908 LOC106295945 LOC106295948 LOC106295952 LOC106296026 LOC106296040 LOC106296048 LOC106296088 LOC106296130 LOC106296147 LOC106296163 LOC106296183 LOC106296276 LOC106296299 LOC106296388 LOC106296399 LOC106296431 LOC106296451 LOC106296453
LOC106296493 LOC106296500 LOC106296510 LOC106296520 LOC106296526 LOC106296563 LOC106296711 LOC106296770 LOC106296801 LOC106296824 LOC106296825 LOC106296859 LOC106296872 LOC106296882 LOC106296897 LOC106296984 LOC106297090 LOC106297140 LOC106297180 LOC106297193 LOC106297607 LOC106297818 LOC106298074 LOC106298090 LOC106298124
LOC106298148 LOC106298222 LOC106298254 LOC106298262 LOC106298291 LOC106298462 LOC106298530 LOC106298533 LOC106298579 LOC106298597 LOC106298623 LOC106299039 LOC106299053 LOC106299109 LOC106299251 LOC106299267 LOC106299412 LOC106299444 LOC106299470 LOC106299530 LOC106299644 LOC106299709 LOC106299773 LOC106299983 LOC106299984
LOC106300030 LOC106300037 LOC106300130 LOC106300148 LOC106300194 LOC106300204 LOC106300228 LOC106300240 LOC106300261 LOC106300337 LOC106300452 LOC106300459 LOC106300466 LOC106300516 LOC106300677 LOC106300708 LOC106300827 LOC106300831 LOC106300836 LOC106300943 LOC106300957 LOC106301069 LOC106301085 LOC106301108 LOC106301143
LOC106301210 LOC106301231 LOC106301281 LOC106301294 LOC106301351 LOC106301368 LOC106301378 LOC106301441 LOC106301467 LOC106301561 LOC106301650 LOC106301742 LOC106301818 LOC106301888 LOC106301914 LOC106301969 LOC106302016 LOC106302062 LOC106302270 LOC106302396 LOC106302397 LOC106303030 LOC106303037 LOC106303311 LOC106303350
LOC106303429 LOC106303480 LOC106303563 LOC106303589 LOC106303698 LOC106303703 LOC106303733 LOC106303859 LOC106303861 LOC106303907 LOC106304079 LOC106304215 LOC106304282 LOC106304317 LOC106304528 LOC106304664 LOC106304721 LOC106304771 LOC106304846 LOC106304861 LOC106304881 LOC106304915 LOC106304976 LOC106305330 LOC106305605
LOC106305626 LOC106305694 LOC106305728 LOC106305765 LOC106305806 LOC106305864 LOC106305892 LOC106305904 LOC106305933 LOC106305953 LOC106306014 LOC106306179 LOC106306185 LOC106306205 LOC106306252 LOC106306257 LOC106306278 LOC106306390 LOC106306444 LOC106306455 LOC106306477 LOC106306620 LOC106306623 LOC106306668 LOC106306704
LOC106307002 LOC106307037 LOC106307043 LOC106307066 LOC106307088 LOC106307160 LOC106307165 LOC106307242 LOC106307246 LOC106307286 LOC106307365 LOC106307536 LOC106307546 LOC106307619 LOC106307717 LOC106307757 LOC106307763 LOC106307878 LOC106307953 LOC106308021 LOC106308060 LOC106308099 LOC106308276 LOC106308314 LOC106308369
LOC106308794 LOC106308858 LOC106309109 LOC106309170 LOC106309179 LOC106309214 LOC106309370 LOC106309479 LOC106309606 LOC106309607 LOC106309608 LOC106309635 LOC106309668 LOC106309735 LOC106309756 LOC106309768 LOC106309783 LOC106309907 LOC106309962 LOC106310131 LOC106310209 LOC106310232 LOC106310246 LOC106310305 LOC106310504
LOC106310554 LOC106310610 LOC106310705 LOC106310721 LOC106310772 LOC106310828 LOC106310983 LOC106311037 LOC106311071 LOC106311146 LOC106311181 LOC106311382 LOC106311440 LOC106311520 LOC106311597 LOC106311628 LOC106311642 LOC106311764 LOC106311771 LOC106311882 LOC106311919 LOC106311936 LOC106311962 LOC106311977 LOC106311999
LOC106312011 LOC106312055 LOC106312114 LOC106312134 LOC106312169 LOC106312176 LOC106312186 LOC106312221 LOC106312249 LOC106312260 LOC106312289 LOC106312297 LOC106312328 LOC106312360 LOC106312362 LOC106312367 LOC106312377 LOC106312388 LOC106312389 LOC106312441 LOC106312449 LOC106312468 LOC106312635 LOC106312637 LOC106312732
LOC106312758 LOC106312794 LOC106312841 LOC106312859 LOC106312971 LOC106313004 LOC106313033 LOC106313106 LOC106313176 LOC106313206 LOC106313330 LOC106313350 LOC106313515 LOC106313578 LOC106313614 LOC106313693 LOC106313746 LOC106313788 LOC106313805 LOC106313831 LOC106313865 LOC106313937 LOC106313966 LOC106313975 LOC106314003
LOC106314152 LOC106314173 LOC106314307 LOC106314867 LOC106314908 LOC106314977 LOC106314994 LOC106315119 LOC106315281 LOC106315298 LOC106315302 LOC106315373 LOC106315394 LOC106315508 LOC106315538 LOC106315587 LOC106315771 LOC106315958 LOC106316040 LOC106316100 LOC106316203 LOC106316257 LOC106316433 LOC106316451 LOC106316452
LOC106316680 LOC106316763 LOC106316790 LOC106316836 LOC106317027 LOC106317086 LOC106317179 LOC106317274 LOC106317359 LOC106317408 LOC106317412 LOC106317481 LOC106317535 LOC106317580 LOC106317587 LOC106317716 LOC106317729 LOC106317774 LOC106317834 LOC106317886 LOC106317893 LOC106317895 LOC106317949 LOC106317950 LOC106317977
LOC106318013 LOC106318016 LOC106318021 LOC106318048 LOC106318049 LOC106318085 LOC106318149 LOC106318237 LOC106318242 LOC106318260 LOC106318356 LOC106318375 LOC106318385 LOC106318428 LOC106318477 LOC106318478 LOC106318573 LOC106318593 LOC106318610 LOC106318617 LOC106318631 LOC106318643 LOC106318731 LOC106318788 LOC106318791
LOC106318818 LOC106318832 LOC106318909 LOC106318924 LOC106318955 LOC106319024 LOC106319038 LOC106319098 LOC106319174 LOC106319197 LOC106319264 LOC106319298 LOC106319332 LOC106319346 LOC106319366 LOC106319385 LOC106319391 LOC106319402 LOC106319408 LOC106319450 LOC106319459 LOC106319482 LOC106319518 LOC106319537 LOC106319597
LOC106319757 LOC106319787 LOC106319809 LOC106319833 LOC106319991 LOC106319998 LOC106320034 LOC106320067 LOC106320163 LOC106320172 LOC106320416 LOC106320461 LOC106320748 LOC106320971 LOC106320972 LOC106321246 LOC106321678 LOC106321836 LOC106322008 LOC106322088 LOC106322162 LOC106322443 LOC106322524 LOC106322604 LOC106322680
LOC106322698 LOC106323043 LOC106323080 LOC106323145 LOC106323362 LOC106323702 LOC106323833 LOC106324278 LOC106324415 LOC106324554 LOC106324589 LOC106324625 LOC106324681 LOC106324718 LOC106324759 LOC106324766 LOC106324781 LOC106324785 LOC106324819 LOC106324869 LOC106324924 LOC106324987 LOC106325009 LOC106325066 LOC106325081
LOC106325179 LOC106325213 LOC106325350 LOC106325391 LOC106325461 LOC106325708 LOC106325714 LOC106325740 LOC106325765 LOC106325792 LOC106326101 LOC106326206 LOC106326347 LOC106326410 LOC106326414 LOC106326532 LOC106326637 LOC106326776 LOC106326814 LOC106326842 LOC106326880 LOC106326906 LOC106326940 LOC106326970 LOC106327017
LOC106327018 LOC106327049 LOC106327078 LOC106327080 LOC106327081 LOC106327171 LOC106327180 LOC106327201 LOC106327235 LOC106327249 LOC106327303 LOC106327367 LOC106327426 LOC106327507 LOC106327508 LOC106327562 LOC106327580 LOC106327601 LOC106327629 LOC106327682 LOC106327714 LOC106327749 LOC106327820 LOC106327821 LOC106327835
LOC106327844 LOC106327948 LOC106328006 LOC106328049 LOC106328153 LOC106328178 LOC106328316 LOC106328374 LOC106328387 LOC106328389 LOC106328443 LOC106328580 LOC106328669 LOC106328759 LOC106328784 LOC106328813 LOC106328821 LOC106328825 LOC106328936 LOC106328999 LOC106329013 LOC106329047 LOC106329053 LOC106329091 LOC106329102
LOC106329336 LOC106329366 LOC106329374 LOC106329482 LOC106329787 LOC106329870 LOC106329921 LOC106330047 LOC106330109 LOC106330189 LOC106330900 LOC106331251 LOC106331307 LOC106331308 LOC106331341 LOC106331385 LOC106331397 LOC106331579 LOC106331619 LOC106331678 LOC106331798 LOC106331813 LOC106331835 LOC106331863 LOC106332144
LOC106332152 LOC106332161 LOC106332182 LOC106332207 LOC106332362 LOC106332626 LOC106332627 LOC106332750 LOC106332831 LOC106332951 LOC106332965 LOC106332968 LOC106333084 LOC106333178 LOC106333234 LOC106333247 LOC106333272 LOC106333589 LOC106333598 LOC106333944 LOC106334363 LOC106334475 LOC106334490 LOC106334534 LOC106334536
LOC106334548 LOC106334708 LOC106334769 LOC106334789 LOC106334874 LOC106334907 LOC106334909 LOC106334941 LOC106334970 LOC106334998 LOC106335000 LOC106335064 LOC106335069 LOC106335087 LOC106335115 LOC106335124 LOC106335141 LOC106335147 LOC106335198 LOC106335262 LOC106335271 LOC106335314 LOC106335338 LOC106335412 LOC106335461
LOC106335470 LOC106335540 LOC106335565 LOC106335613 LOC106335631 LOC106335780 LOC106335788 LOC106335857 LOC106335871 LOC106335880 LOC106335889 LOC106335907 LOC106335996 LOC106336004 LOC106336019 LOC106336024 LOC106336164 LOC106336218 LOC106336223 LOC106336266 LOC106336293 LOC106336334 LOC106336351 LOC106336354 LOC106336463
LOC106336466 LOC106336523 LOC106336655 LOC106336656 LOC106336816 LOC106337042 LOC106337080 LOC106337149 LOC106337185 LOC106337458 LOC106337498 LOC106337589 LOC106337627 LOC106337641 LOC106337701 LOC106337806 LOC106337854 LOC106337951 LOC106338075 LOC106338090 LOC106338456 LOC106338945 LOC106338946 LOC106338968 LOC106339024
LOC106339302 LOC106339311 LOC106339479 LOC106339498 LOC106339517 LOC106339595 LOC106339661 LOC106339685 LOC106339687 LOC106339698 LOC106339703 LOC106339832 LOC106339834 LOC106339903 LOC106339923 LOC106339986 LOC106339991 LOC106340332 LOC106340377 LOC106340387 LOC106340518 LOC106340709 LOC106340815 LOC106340824 LOC106340916
LOC106340982 LOC106341030 LOC106341092 LOC106341323 LOC106341369 LOC106341636 LOC106341649 LOC106341879 LOC106341896 LOC106341899 LOC106341925 LOC106341928 LOC106341929 LOC106341947 LOC106341958 LOC106341966 LOC106341988 LOC106342004 LOC106342025 LOC106342030 LOC106342079 LOC106342232 LOC106342281 LOC106342297 LOC106342314
LOC106342358 LOC106342399 LOC106342452 LOC106342477 LOC106342478 LOC106342520 LOC106342605 LOC106342640 LOC106342672 LOC106342692 LOC106342758 LOC106342768 LOC106342901 LOC106342912 LOC106342959 LOC106343046 LOC106343058 LOC106343120 LOC106343144 LOC106343391 LOC106343429 LOC106343430 LOC106343431 LOC106343544 LOC106343570
LOC106343574 LOC106343619 LOC106343655 LOC106343662 LOC106343698 LOC106343717 LOC106343737 LOC106343741 LOC106343760 LOC106343813 LOC106343830 LOC106343838 LOC106343857 LOC106343862 LOC106343903 LOC106343920 LOC106343923 LOC106343938 LOC106343954 LOC106343965 LOC106344040 LOC106344064 LOC106344133 LOC106344328 LOC106344848
LOC106344982 orf266 TRNAF-GAA TRNAI-AAU TRNAK-UUU TRNAP-AGG
